# Polysaccharide Lyase family PL25

CAZy family.
Mechanism: b-elimination
3D Structure Status: 7-fold β-propeller
Note: Ulvan lyases cleave the bond between 3-sulfated rhamnose (Rha3S) linked to either D-glucuronic acid (GlcA) or L-iduronic acid (IduA) in the marine polysaccharide ulvan.

Activities (name, then the residues and bonds around the reacting bond, then the reactant):
EC 4.2.2.-: b-D-glucuronate ulvan lyase bDGlcpA 1,4 aLRhap_3S 1,4 bDGlcpA 1,4 aLRhap_3S
EC 4.2.2.-: a-L-iduronate ulvan lyase aLIdopA 1,4 aLRhap_3S 1,4 aLIdopA 1,4 aLRhap_3S
Characterized enzymes:
ulvan lyase (SAMN05216261_0183), EC 4.2.2.-, 4.2.2.- - Algibacter luteus CGMCC 1.12213; GenBank SHI30876.1; UniProt A0A1M6A325
ulvan lyase (ULA-3; ALT761_04173), EC 4.2.2.-, 4.2.2.- - Alteromonas sp. 76-1; GenBank VEM00386.1; UniProt A0A448Y507
ulvan lyase (ALT3695) (fragment), EC 4.2.2.-, 4.2.2.- - Alteromonas sp. A321; GenBank QFR04505.1; UniProt A0A5P8KND3
endo-ulvan lyase (ULA-2; KUL42_26900), EC 4.2.2.-, 4.2.2.- - Alteromonas sp. KUL42; GenBank GEA07929.1; UniProt A0A4P6AFC2
ulvan lyase (LOR_29), EC 4.2.2.-, 4.2.2.- - Alteromonas sp. LOR; GenBank WP_052010178.1
ulvan lyase (ULA-1) (partial), EC 4.2.2.-, 4.2.2.- - Alteromonas sp. TK-46(2); GenBank WP_120963275.1
ulvan lyase (SH2L_Ulv3), EC 4.2.2.-, 4.2.2.- - bacterium enrichment culture; GenBank XII33273.1
ulvan lyase (NLR_492; IL45_03835), EC 4.2.2.-, 4.2.2.- - Nonlabens ulvanivorans PLR; GenBank KEZ94292.1; UniProt A0A084JZA8
ulvan lyase (PLSV_3936), EC 4.2.2.-, 4.2.2.- - Pseudoalteromonas sp. PLSV; GenBank WP_033186995.1; UniProt A0A1W2VMZ5; PDB 5UAM, 5UAS
ulvan lyase (Uly25B; TsUly25B), EC 4.2.2.-, 4.2.2.- - Thalassomonas sp. LD5; GenBank UKQ19338.1